Organism: Candidatus Eisenbacteria bacterium, genome GCA_020349905.1 (Other_Bacteria); 21 of 26 orthologous groups of one pathway present.

- AlaS, Alanyl-tRNA synthetase (COG0013; EC 6.1.1.7): JSW03_01450 (UCF78960.1, 875 aa)
  tRNA(Ala) + L-alanine + ATP = L-alanyl-tRNA(Ala) + AMP + diphosphate
- AsnS, Aspartyl/asparaginyl-tRNA synthetase (COG0017; EC 6.1.1.22): JSW03_08495 (UCF78137.1, 429 aa)
  tRNA(Asn) + L-asparagine + ATP = L-asparaginyl-tRNA(Asn) + AMP + diphosphate + H(+)
- ArgS, Arginyl-tRNA synthetase (COG0018; EC 6.1.1.19): JSW03_05695 (UCF79732.1, 563 aa)
  tRNA(Arg) + L-arginine + ATP = L-arginyl-tRNA(Arg) + AMP + diphosphate
- AspS, Aspartyl-tRNA synthetase (COG0173; EC 6.1.1.12): JSW03_03875 (UCF79820.1, 581 aa)
  tRNA(Asp) + L-aspartate + ATP = L-aspartyl-tRNA(Asp) + AMP + diphosphate
- CysS, Cysteinyl-tRNA synthetase (COG0215; EC 6.1.1.16): JSW03_10350 (UCF79892.1, 472 aa)
  tRNA(Cys) + L-cysteine + ATP = L-cysteinyl-tRNA(Cys) + AMP + diphosphate
- GatA, Asp-tRNAAsn/Glu-tRNAGln amidotransferase A subunit or related amidase (COG0154; EC 6.3.5.7): JSW03_01180 (UCF79786.1, 477 aa)
  L-glutamyl-tRNA(Gln) + L-glutamine + ATP + H2O = L-glutaminyl-tRNA(Gln) + L-glutamate + ADP + phosphate + H(+)
- GlyS, Glycyl-tRNA synthetase beta subunit (COG0751; EC 6.1.1.14): JSW03_03925 (UCF79403.1, 697 aa)
  tRNA(Gly) + glycine + ATP = glycyl-tRNA(Gly) + AMP + diphosphate
- GlyQ, Glycyl-tRNA synthetase alpha subunit (COG0752; EC 6.1.1.14): JSW03_03920 (UCF79402.1, 296 aa)
  tRNA(Gly) + glycine + ATP = glycyl-tRNA(Gly) + AMP + diphosphate
- HisS, Histidyl-tRNA synthetase (COG0124; EC 6.1.1.21): JSW03_03870 (UCF79819.1, 418 aa)
  tRNA(His) + L-histidine + ATP = L-histidyl-tRNA(His) + AMP + diphosphate + H(+)
- IleS, Isoleucyl-tRNA synthetase (COG0060; EC 6.1.1.5): JSW03_01275 (UCF78929.1, 1041 aa)
  tRNA(Ile) + L-isoleucine + ATP = L-isoleucyl-tRNA(Ile) + AMP + diphosphate
- LeuS, Leucyl-tRNA synthetase (COG0495; EC 6.1.1.4): JSW03_02870 (UCF79213.1, 824 aa)
  tRNA(Leu) + L-leucine + ATP = L-leucyl-tRNA(Leu) + AMP + diphosphate
- LysU, Lysyl-tRNA synthetase (class II) (COG1190; EC 6.1.1.6): JSW03_01780 (UCF79018.1, 528 aa)
  tRNA(Lys) + L-lysine + ATP = L-lysyl-tRNA(Lys) + AMP + diphosphate
- MetG, Methionyl-tRNA synthetase (COG0143; EC 6.1.1.10): JSW03_09065 (UCF78241.1, 512 aa)
  tRNA(Met) + L-methionine + ATP = L-methionyl-tRNA(Met) + AMP + diphosphate
- PheS, Phenylalanyl-tRNA synthetase alpha subunit (COG0016; EC 6.1.1.20): JSW03_03165 (UCF79265.1, 354 aa)
  tRNA(Phe) + L-phenylalanine + ATP = L-phenylalanyl-tRNA(Phe) + AMP + diphosphate + H(+)
- PheT, Phenylalanyl-tRNA synthetase beta subunit (COG0072; EC 6.1.1.20): JSW03_03170 (UCF79266.1, 805 aa)
  tRNA(Phe) + L-phenylalanine + ATP = L-phenylalanyl-tRNA(Phe) + AMP + diphosphate + H(+)
- ProS, Prolyl-tRNA synthetase (COG0442; EC 6.1.1.15): JSW03_00525 (UCF78799.1, 571 aa)
  tRNA(Pro) + L-proline + ATP = L-prolyl-tRNA(Pro) + AMP + diphosphate
- SerS, Seryl-tRNA synthetase (COG0172; EC 6.1.1.11): JSW03_05230 (UCF79644.1, 423 aa)
  (1) tRNA(Ser) + L-serine + ATP = L-seryl-tRNA(Ser) + AMP + diphosphate + H(+). (2) tRNA(Sec) + L-serine + ATP = L-seryl-tRNA(Sec) + AMP + diphosphate + H(+)
- TrpS, Tryptophanyl-tRNA synthetase (COG0180; EC 6.1.1.2): JSW03_08270 (UCF78095.1, 329 aa)
  tRNA(Trp) + L-tryptophan + ATP = L-tryptophyl-tRNA(Trp) + AMP + diphosphate + H(+)
- TyrS, Tyrosyl-tRNA synthetase (COG0162; EC 6.1.1.1): JSW03_07345 (UCF77920.1, 412 aa)
  tRNA(Tyr) + L-tyrosine + ATP = L-tyrosyl-tRNA(Tyr) + AMP + diphosphate + H(+)
- ThrS, Threonyl-tRNA synthetase (COG0441; EC 6.1.1.3): JSW03_03145 (UCF79261.1, 636 aa)
  tRNA(Thr) + L-threonine + ATP = L-threonyl-tRNA(Thr) + AMP + diphosphate + H(+)
- ValS, Valyl-tRNA synthetase (COG0525; EC 6.1.1.9): JSW03_04960 (UCF79595.1, 891 aa)
  tRNA(Val) + L-valine + ATP = L-valyl-tRNA(Val) + AMP + diphosphate
Not found in this genome: GatB (COG0064), GatC (COG0721), GRS1 (COG0423), LysS (COG1384), SepRS (COG2024)

Pathway or system: Aminoacyl-tRNA synthetases.
